EMBL GEMs Arcobacter cibarius LMG 21996: Cysteine Metabolism
Organism: Arcobacter cibarius LMG 21996
11 reactions and 15 genes.
The model file names no subsystems; reactions are grouped by the subsystem or pathway that their identifiers have in BiGG, VMH, KEGG or MetaCyc, so a group may be only a fragment of its pathway.

1. Alanyl aminopeptidase (cys-gly) (AMPTASECG), EC 3.4.13.18
   Cys-Gly + H2O => L-Cysteine + Glycine  (cytosol)
   Genes: WP_024774983.1 or WP_024775995.1

2. Cysteine synthase  Thiosulfate (AHSERL4), EC 2.5.1.47, 2.5.1.49, 4.2.99.8
   O-Acetyl-L-serine + Reduced thioredoxin + Thiosulfate <=> Acetate + L-Cysteine + H+ + Sulfite + Oxidized thioredoxin  (cytosol)
   Genes: WP_024775752.1

3. Cysteine Desulfhydrase (CYSDS), EC 4.4.1.8
   L-Cysteine + H2O => Hydrogen sulfide + Ammonium + Pyruvate  (cytosol)
   Genes: WP_024774753.1

4. Cysteine synthase (CYSS), EC 2.5.1.65
   O-Acetyl-L-serine + Hydrogen sulfide => Acetate + L-Cysteine + H+  (cytosol)
   Genes: WP_024775750.1 or WP_024775752.1 or WP_024776226.1

5. Cysteine synthase (CYSS_2), EC 2.5.1.47, 2.5.1.65
   O-Acetyl-L-serine + Hydrogen sulfide => Acetate + L-Cysteine  (cytosol)
   Genes: WP_024775752.1

6. Sulfate adenyltransferase (SADT2), EC 2.7.7.4
   ATP + GTP + H2O + Sulfate => Adenosine 5'-phosphosulfate + GDP + Phosphate + Diphosphate  (cytosol)
   Genes: WP_024775592.1 or (WP_024774277.1 and WP_024775755.1) or (WP_024775755.1 and WP_034218772.1)

7. Adenylyl-sulfate kinase (ADSK), EC 2.7.1.25
   Adenosine 5'-phosphosulfate + ATP => ADP + H+ + 3'-Phosphoadenylyl sulfate  (cytosol)
   Genes: WP_024775502.1

8. Phosphoadenylyl-sulfate reductase (thioredoxin) (PAPSR), EC 1.8.4.8
   3'-Phosphoadenylyl sulfate + Reduced thioredoxin => 2 H+ + Adenosine 3',5'-bisphosphate + Sulfite + Oxidized thioredoxin  (cytosol)
   Genes: WP_024775362.1

9. 3',5'-bisphosphate nucleotidase (BPNT), EC 3.1.3.7
   H2O + Adenosine 3',5'-bisphosphate => AMP + Phosphate  (cytosol)

10. Serine O-acetyltransferase (SERAT), EC 2.3.1.30
   Acetyl-CoA + L-Serine <=> O-Acetyl-L-serine + CoA  (cytosol)
   Genes: WP_051429974.1 or WP_084031373.1

11. O-acetyl-L-serine sulfhydrylase (SLCYSS), EC 2.5.1.47
   O-Acetyl-L-serine + Thiosulfate => Acetate + S-Sulfo-L-cysteine  (cytosol)
   Genes: WP_024775494.1 or WP_024775752.1

Genes: WP_024775502.1, WP_024775752.1, WP_024774983.1, WP_024775995.1, WP_024774753.1, WP_024775750.1, WP_024776226.1, WP_024775362.1, WP_024775592.1, WP_024774277.1, WP_024775755.1, WP_034218772.1, WP_051429974.1, WP_084031373.1, WP_024775494.1